# Photosynthesis > photophosphorylation > photosystem I > PS-I complex > component PsaD

Organism: Cucumis sativus
Source: MapMan bin assignment (MapMan store resource 536)

Genes assigned to this bin (1):
- csav3_3g013420

Identifier: 1.1.4.2.4
Parent bin: Photosynthesis > photophosphorylation > photosystem I > PS-I complex
